Solute transport > primary active transport > V-type ATPase complex > peripheral V1 subcomplex > subunit B
Daucus carota, MapMan bin assignment (PLAZA 5.0)

Identifier: 24.1.1.2.2
Parent bin: Solute transport > primary active transport > V-type ATPase complex > peripheral V1 subcomplex

Genes assigned to this bin (1):
- DCAR_022817
